Citrate cycle (TCA cycle) - Achromobacter xylosoxidans A8
KEGG pathway axy00020
Organism: Achromobacter xylosoxidans A8 (Prokaryotes > Bacteria > Betaproteobacteria > Achromobacter)
Projected from a reference pathway through KEGG orthologs, so not all of it need apply to this organism.
Class: Metabolism > Carbohydrate metabolism

## Citrate cycle (TCA cycle, Krebs cycle) (module M00009, complete in this genome)
(1) Acetyl-CoA + Oxaloacetate <=> Citrate. Citrate + CoA <=> Acetyl-CoA + H2O + Oxaloacetate (R00351, EC 2.3.3.1, 2.3.3.5). Catalysed by citrate synthase: AXYL_00262, AXYL_00510, gltA (AXYL_01634), AXYL_04939, AXYL_05469; 2-methylcitrate synthase: prpC (AXYL_01625).
(2) Citrate <=> Isocitrate. Citrate <=> cis-Aconitate + H2O (R01325, EC 4.2.1.3). Catalysed by aconitate hydratase 2 / 2-methylisocitrate dehydratase: acnA1 (AXYL_04420); aconitate hydratase A / 2-methylisocitrate dehydratase: acnA2 (AXYL_04435), acnA3 (AXYL_05325), acnA4 (AXYL_06011). Then: Isocitrate <=> cis-Aconitate + H2O (R01900, EC 4.2.1.3). Catalysed by aconitate hydratase 2 / 2-methylisocitrate dehydratase: acnA1; aconitate hydratase A / 2-methylisocitrate dehydratase: acnA2, acnA3, acnA4. Alternatively: Citrate <=> Isocitrate (R01324, EC 4.2.1.3). Catalysed by aconitate hydratase 2 / 2-methylisocitrate dehydratase: acnA1; aconitate hydratase A / 2-methylisocitrate dehydratase: acnA2, acnA3, acnA4.
(3) Isocitrate => 2-Oxoglutarate. Isocitrate + NADP+ <=> Oxalosuccinate + NADPH + H+ (R01899, EC 1.1.1.42). Catalysed by isocitrate dehydrogenase: icd1 (AXYL_01184), icd2 (AXYL_03079). Then: Oxalosuccinate <=> 2-Oxoglutarate + CO2 (R00268, EC 1.1.1.42). Catalysed by isocitrate dehydrogenase: icd1, icd2. Alternatively: Isocitrate + NADP+ <=> 2-Oxoglutarate + CO2 + NADPH + H+ (R00267, EC 1.1.1.42). Catalysed by isocitrate dehydrogenase: icd1, icd2.
(4) 2-Oxoglutarate + Enzyme N6-(lipoyl)lysine => [Dihydrolipoyllysine-residue succinyltransferase] S-succinyldihydrolipoyllysine. 2-Oxoglutarate + Thiamin diphosphate <=> 3-Carboxy-1-hydroxypropyl-ThPP + CO2 (R00621, EC 1.2.4.2). Catalysed by 2-oxoglutarate dehydrogenase E1 component: sucA (AXYL_01645). Then: 3-Carboxy-1-hydroxypropyl-ThPP + Enzyme N6-(lipoyl)lysine <=> [Dihydrolipoyllysine-residue succinyltransferase] S-succinyldihydrolipoyllysine + Thiamin diphosphate (R03316, EC 1.2.4.2). Catalysed by 2-oxoglutarate dehydrogenase E1 component: sucA. Alternatively: 2-Oxoglutarate + Enzyme N6-(lipoyl)lysine <=> [Dihydrolipoyllysine-residue succinyltransferase] S-succinyldihydrolipoyllysine + CO2 (R01700, EC 1.2.4.2). Catalysed by 2-oxoglutarate dehydrogenase E1 component: sucA.
(5) [Dihydrolipoyllysine-residue succinyltransferase] S-succinyldihydrolipoyllysine <=> Succinyl-CoA + Enzyme N6-(dihydrolipoyl)lysine. Succinyl-CoA + Enzyme N6-(dihydrolipoyl)lysine <=> CoA + [Dihydrolipoyllysine-residue succinyltransferase] S-succinyldihydrolipoyllysine (R02570, EC 2.3.1.61). Catalysed by 2-oxoglutarate dehydrogenase E2 component (dihydrolipoamide succinyltransferase): sucB (AXYL_01646).
(6) Enzyme N6-(dihydrolipoyl)lysine <=> Enzyme N6-(lipoyl)lysine. Enzyme N6-(dihydrolipoyl)lysine + NAD+ <=> Enzyme N6-(lipoyl)lysine + NADH + H+ (R07618, EC 1.8.1.4). Catalysed by dihydrolipoyl dehydrogenase: lpdA1 (AXYL_01647), lpdA2 (AXYL_02632), lpdA3 (AXYL_02723), AXYL_03404, lpdA4 (AXYL_04890), lpdA5 (AXYL_05935).
(7) Succinyl-CoA <=> Succinate. ATP + Succinate + CoA <=> ADP + Orthophosphate + Succinyl-CoA (R00405, EC 6.2.1.5). Catalysed by succinyl-CoA synthetase alpha subunit: sucD (AXYL_01877); succinyl-CoA synthetase beta subunit: sucC (AXYL_01876). Alternatively: Succinyl-CoA + Acetate <=> Acetyl-CoA + Succinate (R10343, EC 2.8.3.18). Catalysed by succinyl-CoA:acetate CoA-transferase: AXYL_04838.
(8) Succinate <=> Fumarate. Quinone + Succinate <=> Hydroquinone + Fumarate (R02164, EC 1.3.5.1). Catalysed by succinate dehydrogenase flavoprotein subunit: sdhA (AXYL_01631); succinate dehydrogenase iron-sulfur subunit: AXYL_01632; succinate dehydrogenase cytochrome b subunit: sdhC (AXYL_01629); succinate dehydrogenase membrane anchor subunit: sdhD (AXYL_01630); succinate dehydrogenase flavoprotein subunit: AXYL_01146; succinate dehydrogenase iron-sulfur subunit: AXYL_01143; succinate dehydrogenase subunit C: AXYL_01144; succinate dehydrogenase subunit D: AXYL_01145.
(9) Fumarate <=> (S)-Malate. (S)-Malate <=> Fumarate + H2O (R01082, EC 4.2.1.2). Catalysed by fumarate hydratase, class I: fumA (AXYL_00884), AXYL_02643; fumarate hydratase, class II: fumC (AXYL_00913).
(10) (S)-Malate <=> Oxaloacetate. (S)-Malate + NAD+ <=> Oxaloacetate + NADH + H+ (R00342, EC 1.1.1.37). Catalysed by malate dehydrogenase: AXYL_01627.

## Pyruvate oxidation, pyruvate => acetyl-CoA (module M00307, complete in this genome)
(1) Pyruvate + Thiamin diphosphate => 2-(alpha-Hydroxyethyl)thiamine diphosphate. Pyruvate + Thiamin diphosphate <=> 2-(alpha-Hydroxyethyl)thiamine diphosphate + CO2 (R00014, EC 1.2.4.1). Catalysed by pyruvate dehydrogenase E1 component: aceE1 (AXYL_01638), aceE2 (AXYL_02392), aceE3 (AXYL_02721).
(2) 2-(alpha-Hydroxyethyl)thiamine diphosphate + Enzyme N6-(lipoyl)lysine <=> [Dihydrolipoyllysine-residue acetyltransferase] S-acetyldihydrolipoyllysine + Thiamin diphosphate (R03270, EC 1.2.4.1). Catalysed by pyruvate dehydrogenase E1 component: aceE1, aceE2, aceE3.
(3) [Dihydrolipoyllysine-residue acetyltransferase] S-acetyldihydrolipoyllysine <=> Acetyl-CoA + Enzyme N6-(dihydrolipoyl)lysine. Acetyl-CoA + Enzyme N6-(dihydrolipoyl)lysine <=> CoA + [Dihydrolipoyllysine-residue acetyltransferase] S-acetyldihydrolipoyllysine (R02569, EC 2.3.1.12). Catalysed by pyruvate dehydrogenase E2 component (dihydrolipoyllysine-residue acetyltransferase): aceF (AXYL_02722), pdhC (AXYL_04898), AXYL_05934.
* Alternative to steps 1-3: Pyruvate => Acetyl-CoA. Pyruvate + CoA + NAD+ <=> Acetyl-CoA + CO2 + NADH + H+ (R00209, EC 1.2.1.104). Catalysed by pyruvate dehydrogenase E1 component: aceE1, aceE2, aceE3; dihydrolipoyl dehydrogenase: lpdA1, lpdA2, lpdA3, AXYL_03404, lpdA4, lpdA5; pyruvate dehydrogenase E2 component (dihydrolipoyllysine-residue acetyltransferase): aceF, pdhC, AXYL_05934.
(4) Enzyme N6-(dihydrolipoyl)lysine <=> Enzyme N6-(lipoyl)lysine. Reaction R07618 (lpdA1, lpdA2, lpdA3, AXYL_03404, lpdA4, lpdA5), as in step 6 of module M00009.

## Further reactions
* Oxaloacetate => Phosphoenolpyruvate. GTP + Oxaloacetate <=> GDP + Phosphoenolpyruvate + CO2 (R00431, EC 4.1.1.32). Catalysed by phosphoenolpyruvate carboxykinase (GTP): pckG (AXYL_02410).
* Oxaloacetate => Phosphoenolpyruvate. ITP + Oxaloacetate <=> IDP + Phosphoenolpyruvate + CO2 (R00726, EC 4.1.1.32). Catalysed by phosphoenolpyruvate carboxykinase (GTP): pckG.

## Modules complete in this genome
* Citrate cycle, first carbon oxidation, oxaloacetate => 2-oxoglutarate (M00010)
* Citrate cycle, second carbon oxidation, 2-oxoglutarate => oxaloacetate (M00011)
* Gluconeogenesis, oxaloacetate => fructose-6P (M00003)
* Citrate cycle (TCA cycle, Krebs cycle) (M00009)
* Pyruvate oxidation, pyruvate => acetyl-CoA (M00307)
* Methylcitrate cycle (M00982)
